Ubiquinone biosynthesis in Pseudooctadecabacter jejudonensis

Class: Cofactor biosynthesis. Proteins placed by automatic annotation (unreviewed entries).

Member: 4-hydroxybenzoate polyprenyltransferase (EC 2.5.1.39). Genes: ubiA (PSJ8397_02809, A0A1Y5T264)
  all-trans-octaprenyl diphosphate + 4-hydroxybenzoate = 4-hydroxy-3-(all-trans-octaprenyl)benzoate + diphosphate [RHEA:27782]
Member: 2-methoxy-6-polyprenyl-1,4-benzoquinol methylase (EC 2.1.1.201); demethylmenaquinone methyltransferase (EC 2.1.1.163). Genes: ubiE (PSJ8397_01471, A0A1Y5S3Q9)
  a 2-methoxy-6-(all-trans-polyprenyl)benzene-1,4-diol + S-adenosyl-L-methionine = a 5-methoxy-2-methyl-3-(all-trans-polyprenyl)benzene-1,4-diol + S-adenosyl-L-homocysteine + H(+) [RHEA:28286]
  a 2-demethylmenaquinol + S-adenosyl-L-methionine = a menaquinol + S-adenosyl-L-homocysteine + H(+) [RHEA:42640]
Member: 3-demethylubiquinol 3-O-methyltransferase (EC 2.1.1.64); 2-polyprenyl-6-hydroxyphenol methylase (EC 2.1.1.222). Genes: ubiG (PSJ8397_01649, A0A1Y5SAY0)
  a 3-demethylubiquinol + S-adenosyl-L-methionine = a ubiquinol + S-adenosyl-L-homocysteine + H(+) [RHEA:44380]
  a 3-(all-trans-polyprenyl)benzene-1,2-diol + S-adenosyl-L-methionine = a 2-methoxy-6-(all-trans-polyprenyl)phenol + S-adenosyl-L-homocysteine + H(+) [RHEA:31411]
Other members. Genes: ubiB_1 (PSJ8397_01472, A0A1Y5S5C3), ubiF (PSJ8397_01794, A0A1Y5S9Y5), ubiI (PSJ8397_01941, A0A1Y5SF23)
